Glutathione metabolism in Mycoplana dimorpha

Class: Sulfur metabolism. Proteins placed by automatic annotation (unreviewed entries).

Member: glutathione gamma-glutamate hydrolase (EC 3.4.19.13); gamma-glutamyltransferase (EC 2.3.2.2). Genes: C7449_101533 (A0A2T5BIP9)
  an S-substituted glutathione + H2O = an S-substituted L-cysteinylglycine + L-glutamate [RHEA:59468]
  glutathione + H2O = L-cysteinylglycine + L-glutamate [RHEA:28807]
  an N-terminal (5-L-glutamyl)-[peptide] + an alpha-amino acid = 5-L-glutamyl amino acid + an N-terminal L-alpha-aminoacyl-[peptide] [RHEA:23904]
